Organism: Mus musculus (translated from human by orthology)
Evidence: text mining, prediction, high-throughput screens or automatic expansion of pathway diagrams; not curated as such by hand

Text-mined or predicted regulation:
Transcription factors without a cited paper, each regulates transcription of [this gene product]: Ctcf, E2f4, Egr1, Ets1, Foxa1, Prdm14, Tfap2c [PAZAR, DoRothEA confidence D]
Phosphorylation at Ser62 by Cdk5 [PhosphoNetworks]
Phosphorylation at Ser70 by Wee1 [PhosphoNetworks]
Phosphorylation at Thr157 by Wee1 [PhosphoNetworks]
Phosphorylation at Ser158 by Cdk5 [PhosphoNetworks]
Phosphorylation at Thr223 by Cdk5 [PhosphoNetworks]
Phosphorylation at Ser258 by Cdk5 [PhosphoNetworks]
Phosphorylation at Ser271 by Cdk5 [PhosphoNetworks]

Target: Tsc22d4
Identifier: Q9EQN3
Protein name: TSC22 domain family protein 4